palmitate biosynthesis II (bacteria and plants)

Organism: Camellia sinensis
Source: TeaCyc enzyme list, placed on PMN pathways by enzyme name (computationally predicted pathway/genome database)

Identifier: PWY-5971
Synonyms: palmitate biosynthesis II (bacteria and plant cytoplasm)
Pathway class: Palmitate Biosynthesis
Part of: superpathway of fatty acid biosynthesis II (plant)
Linked pathways: an acetoacetyl-[acp] -> fatty acid biosynthesis initiation I; an octanoyl-[acp] -> lipoate biosynthesis and incorporation I; a (2E)-dec-2-enoyl-[acp] -> (5Z)-dodecenoate biosynthesis I; a (3R)-3-hydroxytetradecanoyl-[acp] -> lipid IVA biosynthesis
Evidence in the reference record: experimental

Summary (from the reference record of this pathway):
Palmitate is one of the most common saturated fatty acids found in animals and plants. It was discovered by Edmond Frémy in 1840 in saponified palm oil, of which it is a major component, and was named "palmitique". Palmitate is synthesized by stepwise condensation of C2 units to a growing acyl chain. Each elongation cycle results in the addition of two carbons to the acyl chain, and consists of four separate reactions. The first step is the condensation of a C2 unit with the nascent [acp]-bound acyl, forming a beta-ketoacyl-[acp] and CO2. This step is followed by reduction to a (3R)-3-hydroxyacyl-[acp], dehydration to a trans-delta2-enoyl-acyl-[acp], and a final reduction to form the elongated fatty acid-[acp]. This chain of event repeats itself several times, until the final product, palmitoyl-[acp], is formed. In plants, condensing enzyme KASI catalyzes the elongation cycle from C4 to C16 carbon length, and uses malonyl-ACP as the donor of C2 units. On the other hand, animals and lower eukaryotes such as yeast use malonyl-CoA as the C2 donor. Palmitoyl-[acp] is further extended to stearoyl-[acp] (see stearate biosynthesis II (bacteria and plants)) by condensing enzyme KASII. Additional specific condensing enzymes are required for further chain elongation to synthesize very long chain fatty acids (see very long chain fatty acid biosynthesis I).

Reaction steps:
1. an acetoacetyl-[acp] + NADPH + H+ => a (3R)-3-hydroxybutanoyl-[acp] + NADP+ (EC 1.1.1.100; RXN-9514)
   no enzyme is linked to this step in the database
2. a (3R)-3-hydroxybutanoyl-[acp] => H2O + a (2E)-but-2-enoyl-[acp] (EC 4.2.1.59; 4.2.1.58-RXN)
   no enzyme is linked to this step in the database
3. a (2E)-but-2-enoyl-[acp] + NADH + H+ => a butanoyl-[acp] + NAD+ (EC 1.3.1.9; RXN-9657)
   no enzyme is linked to this step in the database
4. a butanoyl-[acp] + a malonyl-[acp] + H+ => a 3-oxohexanoyl-[acp] + CO2 + a soluble [acyl-carrier protein] (EC 2.3.1.179, 2.3.1.41; RXN-9516)
   no enzyme is linked to this step in the database
5. a 3-oxohexanoyl-[acp] + NADPH + H+ => a (3R)-3-hydroxyhexanoyl-[acp] + NADP+ (EC 1.1.1.100; RXN-9518)
   no enzyme is linked to this step in the database
6. a (3R)-3-hydroxyhexanoyl-[acp] => a (2E)-hex-2-enoyl-[acp] + H2O (EC 4.2.1.59; RXN-9520)
   no enzyme is linked to this step in the database
7. a (2E)-hex-2-enoyl-[acp] + NADH + H+ => a hexanoyl-[acp] + NAD+ (EC 1.3.1.9; RXN-9658)
   no enzyme is linked to this step in the database
8. a hexanoyl-[acp] + a malonyl-[acp] + H+ => a 3-oxooctanoyl-[acp] + CO2 + a soluble [acyl-carrier protein] (EC 2.3.1.179, 2.3.1.41; RXN-9523)
   no enzyme is linked to this step in the database
9. a 3-oxooctanoyl-[acp] + NADPH + H+ => a (3R)-3-hydroxyoctanoyl-[acp] + NADP+ (EC 1.1.1.100; RXN-9524)
   no enzyme is linked to this step in the database
10. a (3R)-3-hydroxyoctanoyl-[acp] => a (2E)-oct-2-enoyl-[acp] + H2O (EC 4.2.1.59; 4.2.1.59-RXN)
   no enzyme is linked to this step in the database
11. a (2E)-oct-2-enoyl-[acp] + NADH + H+ => an octanoyl-[acp] + NAD+ (EC 1.3.1.9; RXN-9659)
   no enzyme is linked to this step in the database
12. an octanoyl-[acp] + a malonyl-[acp] + H+ => a 3-oxodecanoyl-[acp] + CO2 + a soluble [acyl-carrier protein] (EC 2.3.1.179, 2.3.1.41; RXN-9527)
   no enzyme is linked to this step in the database
13. a 3-oxodecanoyl-[acp] + NADPH + H+ => a (3R)-3-hydroxydecanoyl-[acp] + NADP+ (EC 1.1.1.100; RXN-9528)
   no enzyme is linked to this step in the database
14. a (3R)-3-hydroxydecanoyl-[acp] => a (2E)-dec-2-enoyl-[acp] + H2O (EC 4.2.1.59; RXN-9655)
   no enzyme is linked to this step in the database
15. a (2E)-dec-2-enoyl-[acp] + NADH + H+ => a decanoyl-[acp] + NAD+ (EC 1.3.1.9; RXN-9660)
   no enzyme is linked to this step in the database
16. a decanoyl-[acp] + a malonyl-[acp] + H+ => a 3-oxododecanoyl-[acp] + CO2 + a soluble [acyl-carrier protein] (EC 2.3.1.179, 2.3.1.41; RXN-9531)
   no enzyme is linked to this step in the database
17. a 3-oxododecanoyl-[acp] + NADPH + H+ => a (3R)-3-hydroxydodecanoyl-[acp] + NADP+ (EC 1.1.1.100; RXN-9532)
   no enzyme is linked to this step in the database
18. a (3R)-3-hydroxydodecanoyl-[acp] => a (2E)-dodec-2-enoyl-[acp] + H2O (EC 4.2.1.59; RXN-9533)
   no enzyme is linked to this step in the database
19. a (2E)-dodec-2-enoyl-[acp] + NADH + H+ => a dodecanoyl-[acp] + NAD+ (EC 1.3.1.9; RXN-9661)
   no enzyme is linked to this step in the database
20. a dodecanoyl-[acp] + a malonyl-[acp] + H+ => a 3-oxotetradecanoyl-[acp] + CO2 + a soluble [acyl-carrier protein] (EC 2.3.1.41, 2.3.1.179; RXN-9535)
   no enzyme is linked to this step in the database
21. a 3-oxotetradecanoyl-[acp] + NADPH + H+ => a (3R)-3-hydroxytetradecanoyl-[acp] + NADP+ (EC 1.1.1.100; RXN-9536)
   no enzyme is linked to this step in the database
22. a (3R)-3-hydroxytetradecanoyl-[acp] => a (2E)-tetradec-2-enoyl-[acp] + H2O (EC 4.2.1.59; RXN-9537)
   no enzyme is linked to this step in the database
23. a (2E)-tetradec-2-enoyl-[acp] + NADH + H+ => a myristoyl-[acp] + NAD+ (EC 1.3.1.9; RXN-9662)
   no enzyme is linked to this step in the database
24. a myristoyl-[acp] + a malonyl-[acp] + H+ => a 3-oxohexadecanoyl-[acp] + CO2 + a soluble [acyl-carrier protein] (EC 2.3.1.179, 2.3.1.41; RXN-9539)
   no enzyme is linked to this step in the database
25. a 3-oxohexadecanoyl-[acp] + NADPH + H+ => a (3R)-3-hydroxyhexadecanoyl-[acp] + NADP+ (EC 1.1.1.100; RXN-9540)
   no enzyme is linked to this step in the database
26. a (3R)-3-hydroxyhexadecanoyl-[acp] => H2O + a (2E)-hexadec-2-enoyl-[acp] (EC 4.2.1.59; 4.2.1.61-RXN)
   no enzyme is linked to this step in the database
27. a (2E)-hexadec-2-enoyl-[acp] + NADH + H+ => a palmitoyl-[acp] + NAD+ (EC 1.3.1.9; RXN-9663)
   no enzyme is linked to this step in the database
28. a palmitoyl-[acp] + H2O => palmitate + a soluble [acyl-carrier protein] + H+ (EC 3.1.2.14; RXN-9549)
   no enzyme is linked to this step in the database
29. palmitate + coenzyme A + ATP => palmitoyl-CoA + diphosphate + AMP (EC 6.2.1.3; RXN-9623)
   enzyme: palmitate-CoA ligase, encoded by CSS0041799, CSS0020685, CSS0041968, CSS0021276, CSS0023459, CSS0005118, CSS0005243, CSS0007356, CSS0027888, CSS0010933, CSS0012761, CSS0044727, CSS0044823, CSS0032672, CSS0047947, CSS0016601, CSS0017735, CSS0039629
30. a dodecanoyl-[acp] + H2O => a soluble [acyl-carrier protein] + laurate + H+ (EC 3.1.2.21; 3.1.2.21-RXN)
   no enzyme is linked to this step in the database
   follows step 19
31. laurate + coenzyme A + ATP => lauroyl-CoA + diphosphate + AMP (EC 6.2.1.2, 6.2.1.3; RXN-16393)
   no enzyme is linked to this step in the database

Genes (18): CSS0041799, CSS0020685, CSS0041968, CSS0021276, CSS0023459, CSS0005118, CSS0005243, CSS0007356, CSS0027888, CSS0010933, CSS0012761, CSS0044727, CSS0044823, CSS0032672, CSS0047947, CSS0016601, CSS0017735, CSS0039629
